Triacylglycerol biosynthesis in Saccharopolyspora rhizosphaerae

Class: Glycerolipid metabolism. Proteins placed by automatic annotation (unreviewed entries).

Member: diacylglycerol O-acyltransferase (EC 2.3.1.20). Genes: EIL87_18175 (A0A426JPR3), EIL87_05545 (A0A426K0N8)
  an acyl-CoA + a 1,2-diacyl-sn-glycerol = a triacyl-sn-glycerol + CoA [RHEA:10868]
